Peptidoglycan recycling in Paragemmobacter straminiformis

Class: Cell wall biogenesis. Proteins placed by automatic annotation (unreviewed entries).

Member: anhydro-N-acetylmuramic acid kinase (EC 2.7.1.170). Genes: anmK (H7F16_09985, A0A842I8T9)
  1,6-anhydro-N-acetyl-beta-muramate + ATP + H2O = N-acetyl-D-muramate 6-phosphate + ADP + H(+) [RHEA:24952]
